Organism: Lolium perenne
Source: MapMan bin assignment (PLAZA 5.0)

Component PIG-K (2):
V3.Lp_chr6_0G6956, V3.Lp_chr2_0G10846

Component PIG-S (1):
V3.Lp_chr3_0G22110

Component PIG-T (1):
V3.Lp_chr6_0G18828

Component PIG-U (1):
V3.Lp_chr2_0G5488

Component GAA1 (1):
V3.Lp_chr3_0G14868

MapMan bin: Protein modification > lipidation > glycophosphatidylinositol (GPI) anchor addition > GPI transamidase complex
Identifier: 18.3.4.2
Parent bin: Protein modification > lipidation > glycophosphatidylinositol (GPI) anchor addition
Child terms with annotated genes: Protein modification > lipidation > glycophosphatidylinositol (GPI) anchor addition > GPI transamidase complex > component PIG-K (2); Protein modification > lipidation > glycophosphatidylinositol (GPI) anchor addition > GPI transamidase complex > component PIG-S (1); Protein modification > lipidation > glycophosphatidylinositol (GPI) anchor addition > GPI transamidase complex > component PIG-T (1); Protein modification > lipidation > glycophosphatidylinositol (GPI) anchor addition > GPI transamidase complex > component PIG-U (1); Protein modification > lipidation > glycophosphatidylinositol (GPI) anchor addition > GPI transamidase complex > component GAA1 (1)
